A KEGG organism pathway
Organism: Mycoplasmopsis pullorum (Prokaryotes > Bacteria > Mycoplasmatota > Mycoplasmopsis)
The steps and any description are KEGG's general ones. This genome's genes are matched to them by orthology.
Only part of this genome's gene assignments is listed here.

## Reactions
Chloroacetaldehyde => Chloroacetic acid. Chloroacetaldehyde + NAD+ + H2O <=> Chloroacetic acid + NADH + H+ (R05286, EC 1.2.1.3). Catalysed by aldehyde dehydrogenase (NAD+): BLA55_03690.
trans-3-Chloro-2-propene-1-ol => trans-3-Chloroallyl aldehyde. trans-3-Chloro-2-propene-1-ol + NAD+ <=> trans-3-Chloroallyl aldehyde + NADH + H+ (R05233, EC 1.1.1.1). Catalysed by alcohol dehydrogenase, propanol-preferring: BLA55_02980.
trans-3-Chloroallyl aldehyde => trans-3-Chloroacrylic acid. trans-3-Chloroallyl aldehyde + H2O <=> trans-3-Chloroacrylic acid + 2 H+ (R05237, EC 1.2.1.3). Catalysed by aldehyde dehydrogenase (NAD+): BLA55_03690.
cis-3-Chloro-2-propene-1-ol => cis-3-Chloroallyl aldehyde. cis-3-Chloro-2-propene-1-ol + NAD+ <=> cis-3-Chloroallyl aldehyde + NADH + H+ (R05234, EC 1.1.1.1). Catalysed by alcohol dehydrogenase, propanol-preferring: BLA55_02980.
cis-3-Chloroallyl aldehyde => cis-3-Chloroacrylic acid. cis-3-Chloroallyl aldehyde + H2O <=> cis-3-Chloroacrylic acid + 2 H+ (R05238, EC 1.2.1.3). Catalysed by aldehyde dehydrogenase (NAD+): BLA55_03690.

This pathway is Chloroalkane and chloroalkene degradation - Mycoplasmopsis pullorum.
KEGG pathway mpul00625
Class: Metabolism > Xenobiotics biodegradation and metabolism
